Organism: Anoxybacter fermentans DY22613, genome GCF_003991135.1 (Clostridia); 7 of 9 orthologous groups of one pathway present.

- FolE, GTP cyclohydrolase I (COG0302; EC 3.5.4.16): BBF96_RS08590 (WP_205665608.1, 187 aa)
- NIF3, GTP cyclohydrolase II (COG0327; EC 3.5.4.16): BBF96_RS06885 (WP_127016455.1, 373 aa), BBF96_RS10975 (WP_127017193.1, 278 aa), BBF96_RS15325 (WP_127017941.1, 268 aa)
- PhoA, Alkaline phosphatase (COG1785; EC 3.1.3.1): BBF96_RS10485 (WP_127017102.1, 469 aa)
- FolB, Dihydroneopterin aldolase (COG1539; EC 4.1.2.25): BBF96_RS08580 (WP_127016759.1, 121 aa)
- FolK, 7,8-dihydro-6-hydroxymethylpterin-pyrophosphokinase (COG0801; EC 2.7.6.3): BBF96_RS08575 (WP_127016758.1, 172 aa)
- FolP, Dihydropteroate synthase (COG0294; EC 2.5.1.15): BBF96_RS08585 (WP_127016760.1, 270 aa)
- FolC, Folylpolyglutamate synthase/Dihydrofolate synthase (COG0285; EC 6.3.2.12;EC 6.3.2.17): BBF96_RS07960 (WP_164730957.1, 438 aa)
Not found in this genome: FolE2 (COG1469), FolA (COG0262)

Pathway or system: Folate biosynthesis.
